Propanoate metabolism - Metabacillus sediminilitoris
KEGG pathway msem00640
Organism: Metabacillus sediminilitoris (Prokaryotes > Bacteria > Bacilli > Metabacillus)
Derived from the reference map by orthology, which does not show that the pathway is active here.
Class: Metabolism > Carbohydrate metabolism

[Propanoyl-CoA metabolism, propanoyl-CoA => succinyl-CoA (module M00741, partly present)]
1. Propanoyl-CoA => (S)-Methylmalonyl-CoA. ATP + Propanoyl-CoA + HCO3- <=> ADP + Orthophosphate + (S)-Methylmalonyl-CoA (R01859, EC 6.4.1.3). Catalysed by propionyl-CoA carboxylase beta subunit: GMB29_18920.
2. (S)-Methylmalonyl-CoA <=> (R)-Methylmalonyl-CoA. (R)-Methylmalonyl-CoA <=> (S)-Methylmalonyl-CoA (R02765, EC 5.1.99.1). Catalysed by methylmalonyl-CoA/ethylmalonyl-CoA epimerase: mce (GMB29_18925).
3. (R)-Methylmalonyl-CoA <=> Succinyl-CoA (R00833, EC 5.4.99.2). Catalysed by methylmalonyl-CoA mutase: scpA (GMB29_18970), GMB29_18975.

[Further reactions]
  Propanoyl-CoA <=> Propenoyl-CoA. Electron-transferring flavoprotein + Propanoyl-CoA <=> Reduced electron-transferring flavoprotein + Propenoyl-CoA (R04432, EC 1.3.8.1). Catalysed by butyryl-CoA dehydrogenase: GMB29_13410, GMB29_25765.
  Oxaloacetate + Propanoyl-CoA <=> 2-Methylcitrate. 2-Methylcitrate + CoA <=> Propanoyl-CoA + Oxaloacetate + H2O (R00931, EC 2.3.3.5). Catalysed by 2-methylcitrate synthase: citZ (GMB29_20860).
  (Z)-But-2-ene-1,2,3-tricarboxylate <=> (2S,3R)-3-Hydroxybutane-1,2,3-tricarboxylate. (2S,3R)-3-Hydroxybutane-1,2,3-tricarboxylate <=> (Z)-But-2-ene-1,2,3-tricarboxylate + H2O (R04425, EC 4.2.1.99). Catalysed by aconitate hydratase A / 2-methylisocitrate dehydratase: acnA (GMB29_13990).
  (2S,3R)-3-Hydroxybutane-1,2,3-tricarboxylate <=> Succinate. (2S,3R)-3-Hydroxybutane-1,2,3-tricarboxylate <=> Pyruvate + Succinate (R00409, EC 4.1.3.30). Catalysed by isocitrate/methylisocitrate lyase: aceA (GMB29_04525).
  Propanoyl-CoA <=> Propionyladenylate. Propionyladenylate + CoA <=> AMP + Propanoyl-CoA (R00926, EC 6.2.1.1). Catalysed by acetyl-CoA synthetase: GMB29_21025, acsA (GMB29_21090).
  Propionyladenylate <=> Propanoate. ATP + Propanoate <=> Diphosphate + Propionyladenylate (R01354, EC 6.2.1.1). Catalysed by acetyl-CoA synthetase: GMB29_21025, acsA.
  Propanoyl phosphate <=> Propanoyl-CoA. Propanoyl-CoA + Orthophosphate <=> Propanoyl phosphate + CoA (R00921, EC 2.3.1.8). Catalysed by phosphate acetyltransferase: pta (GMB29_25870).
  Thiamin diphosphate + 2-Oxobutanoate => 2-(alpha-Hydroxypropyl)thiamine diphosphate. 2-Oxobutanoate + Thiamin diphosphate <=> 2-(alpha-Hydroxypropyl)thiamine diphosphate + CO2 (R10996, EC 1.2.4.4). Catalysed by 2-oxoisovalerate dehydrogenase E1 component subunit alpha: GMB29_18990; 2-oxoisovalerate dehydrogenase E1 component subunit beta: GMB29_18985.
  2-(alpha-Hydroxypropyl)thiamine diphosphate + Enzyme N6-(lipoyl)lysine <=> Enzyme N6-(S-propyldihydrolipoyl)lysine + Thiamin diphosphate (R10997, EC 1.2.4.4). Catalysed by 2-oxoisovalerate dehydrogenase E1 component subunit alpha: GMB29_18990; 2-oxoisovalerate dehydrogenase E1 component subunit beta: GMB29_18985.
  Enzyme N6-(S-propyldihydrolipoyl)lysine => Enzyme N6-(dihydrolipoyl)lysine + Propanoyl-CoA. Propanoyl-CoA + Enzyme N6-(dihydrolipoyl)lysine <=> CoA + Enzyme N6-(S-propyldihydrolipoyl)lysine (R10998, EC 2.3.1.168). Catalysed by 2-oxoisovalerate dehydrogenase E2 component (dihydrolipoyl transacylase): GMB29_18980.
  Enzyme N6-(dihydrolipoyl)lysine => Enzyme N6-(lipoyl)lysine. Enzyme N6-(dihydrolipoyl)lysine + NAD+ <=> Enzyme N6-(lipoyl)lysine + NADH + H+ (R07618, EC 1.8.1.4). Catalysed by dihydrolipoyl dehydrogenase: lpdA (GMB29_06090), lpdA (GMB29_07590), lpdA (GMB29_10955), lpdA (GMB29_18230), lpdA (GMB29_18995).
  Propanoate <=> Propanoyl phosphate. ATP + Propanoate <=> ADP + Propanoyl phosphate (R01353, EC 2.7.2.1). Catalysed by acetate kinase: GMB29_10685, GMB29_20985.
  beta-Alanine <=> 3-Oxopropanoate. beta-Alanine + 2-Oxoglutarate <=> 3-Oxopropanoate + L-Glutamate (R00908, EC 2.6.1.19). Catalysed by 4-aminobutyrate aminotransferase: GMB29_01065; 4-aminobutyrate aminotransferase / (S)-3-amino-2-methylpropionate transaminase / 5-aminovalerate transaminase: gabT (GMB29_07775).
  Acetyl-CoA => Malonyl-CoA. ATP + Acetyl-CoA + HCO3- <=> ADP + Orthophosphate + Malonyl-CoA (R00742, EC 6.4.1.2). Catalysed by acetyl-CoA carboxylase, biotin carboxylase subunit: accC (GMB29_09350), GMB29_13170, accC (GMB29_19125); acetyl-CoA carboxylase carboxyl transferase subunit alpha: accA (GMB29_20890); acetyl-CoA carboxylase carboxyl transferase subunit beta: GMB29_20895; acetyl-CoA carboxylase biotin carboxyl carrier protein: accB (GMB29_09345), GMB29_13155, accB (GMB29_19130).
  Succinate <=> Succinyl-CoA. ATP + Succinate + CoA <=> ADP + Orthophosphate + Succinyl-CoA (R00405, EC 6.2.1.5). Catalysed by succinyl-CoA synthetase alpha subunit: sucD (GMB29_17480); succinyl-CoA synthetase beta subunit: sucC (GMB29_17485).
  Glycerone phosphate => Methylglyoxal. Glycerone phosphate <=> Methylglyoxal + Orthophosphate (R01016, EC 4.2.3.3). Catalysed by methylglyoxal synthase: mgsA (GMB29_16445).
  (S)-Lactaldehyde <=> Methylglyoxal. (S)-Lactaldehyde + NADP+ <=> Methylglyoxal + NADPH + H+ (R02260, EC 1.1.1.283). Catalysed by methylglyoxal/glyoxal reductase: GMB29_02135, GMB29_10745, GMB29_12980.

[Compounds on the reference map, across all species]
Acetyl-CoA; Succinate; Thiamin diphosphate; Malonyl-CoA; Succinyl-CoA; beta-Alanine; Propanoyl-CoA; 2-Oxobutanoate; Glycerone phosphate; Propanoate; (S)-Lactate; 3-Oxopropanoate; (S)-Lactaldehyde; Propanal; Acrylic acid; Methylglyoxal; Propane-1,2-diol; (S)-Methylmalonyl-CoA; Propynoate; Lactoyl-CoA; Propenoyl-CoA; 3-Hydroxypropanoate; (R)-Methylmalonyl-CoA; Methylmalonate; 2-Methylcitrate; beta-Alanyl-CoA; Propanoyl phosphate; (Z)-But-2-ene-1,2,3-tricarboxylate; (2S,3R)-3-Hydroxybutane-1,2,3-tricarboxylate; Hydroxyacetone; 3-Hydroxypropionyl-CoA; Propane-1-ol; Propionyladenylate; 2-Hydroxybutanoic acid; 3-Oxopropionyl-CoA; (S)-Methylmalonate semialdehyde; Enzyme N6-(lipoyl)lysine; Enzyme N6-(dihydrolipoyl)lysine; 2-(alpha-Hydroxypropyl)thiamine diphosphate; Enzyme N6-(S-propyldihydrolipoyl)lysine; 2-Methyl-trans-aconitate

[Related pathways]
  Glycolysis / Gluconeogenesis; Citrate cycle (TCA cycle); Glycine, serine and threonine metabolism; Cysteine and methionine metabolism; Valine, leucine and isoleucine degradation; beta-Alanine metabolism; Pyruvate metabolism; C5-Branched dibasic acid metabolism; Pantothenate and CoA biosynthesis
